Organism: Brassica napus
Source: PlantRegMap
Method: promoter motif matches that lie in conserved elements or pass the FunTFBS conservation filter

Targets with a functional binding site (FunTFBS) (599):
BnaA01g00580D, BnaA01g00990D, BnaA01g02350D, BnaA01g02760D, BNAA01G05920D, BnaA01g06420D, BnaA01g08260D, BnaA01g08530D, BnaA01g08620D, BnaA01g13090D, BnaA01g16180D, BnaA01g17070D, BNAA01G19400D, BnaA01g20430D, BnaA01g26070D, BnaA01g31290D, BnaA01g31880D, BnaA01g32410D, BnaA01g33640D, BnaA01g34710D, BnaA01g36590D, BnaA02g01220D, BnaA02g01280D, BnaA02g02910D, BnaA02g07900D,
BnaA02g09780D, BnaA02g09790D, BnaA02g11970D, BnaA02g11980D, BnaA02g12810D, BnaA02g14220D, BnaA02g16300D, BnaA02g17600D, BnaA02g18390D, BnaA02g20240D, BnaA02g20250D, BnaA02g20550D, BnaA02g21680D, BnaA02g21960D, BNAA02G23910D, BnaA02g26810D, BnaA02g27750D, BnaA02g33070D, BnaA02g33550D, BnaA02g33560D, BnaA03g00260D, BnaA03g00450D, BnaA03g00490D, BnaA03g01230D, BnaA03g01990D,
BnaA03g02820D, BnaA03g03620D, BnaA03g04110D, BnaA03g06170D, BnaA03g06590D, BnaA03g09400D, BnaA03g09920D, BnaA03g10480D, BnaA03g10610D, BnaA03g10770D, BnaA03g10780D, BnaA03g11280D, BnaA03g11670D, BnaA03g12990D, BnaA03g15910D, BnaA03g16450D, BNAA03G18130D, BnaA03g18220D, BnaA03g18710D, BnaA03g19070D, BnaA03g27090D, BnaA03g27100D, BnaA03g28220D, BnaA03g29610D, BnaA03g29930D,
BnaA03g30030D, BnaA03g31510D, BnaA03g32090D, BnaA03g32100D, BnaA03g34190D, BnaA03g34830D, BnaA03g35980D, BnaA03g36630D, BnaA03g38210D, BnaA03g39130D, BnaA03g39680D, BnaA03g41790D, BnaA03g41920D, BnaA03g42630D, BnaA03g47170D, BnaA03g47520D, BnaA03g47530D, BnaA03g48450D, BnaA03g48460D, BnaA03g49880D, BNAA03G52780D, BnaA03g53770D, BnaA03g54240D, BnaA03g55670D, BnaA03g57730D,
BnaA03g57840D, BnaA04g03710D, BNAA04G03780D, BnaA04g04790D, BnaA04g05540D, BnaA04g12820D, BnaA04g20270D, BnaA04g20810D, BnaA04g20970D, BnaA04g21660D, BnaA04g22250D, BnaA04g23770D, BnaA04g23950D, BnaA04g25800D, BnaA04g25990D, BnaA04g28730D, BnaA04g29550D, BnaA05g01080D, BnaA05g01470D, BnaA05g01880D, BnaA05g04040D, BnaA05g06520D, BnaA05g06530D, BnaA05g07720D, BnaA05g08020D,
BnaA05g09200D, BnaA05g12240D, BnaA05g12930D, BnaA05g12950D, BnaA05g17140D, BnaA05g17150D, BNAA05G17310D, BnaA05g17570D, BnaA05g18360D, BnaA05g19990D, BnaA05g21930D, BnaA05g22170D, BnaA05g23020D, BnaA05g23390D, BnaA05g23400D, BnaA05g23680D, BnaA05g23890D, BnaA05g23910D, BnaA05g24940D, BnaA05g25700D, BnaA05g28470D, BnaA05g31900D, BnaA05g32550D, BnaA05g32560D, BnaA05g32730D,
BnaA05g33470D, BnaA05g33910D, BnaA05g33920D, BnaA06g08830D, BnaA06g08840D, BnaA06g09770D, BNAA06G11320D, BnaA06g13890D, BnaA06g15160D, BnaA06g16460D, BnaA06g17710D, BnaA06g21330D, BnaA06g21370D, BnaA06g21380D, BnaA06g23730D, BnaA06g27380D, BnaA06g28230D, BnaA06g28280D, BnaA06g28700D, BnaA06g29010D, BnaA06g30890D, BnaA06g31330D, BnaA06g36620D, BnaA06g37230D, BnaA07g03740D,
BnaA07g06910D, BnaA07g12080D, BnaA07g13950D, BnaA07g14790D, BnaA07g15460D, BnaA07g16660D, BnaA07g20230D, BNAA07G20410D, BnaA07g20630D, BnaA07g21390D, BnaA07g21400D, BnaA07g23740D, BnaA07g24720D, BnaA07g26310D, BnaA07g27270D, BnaA07g27640D, BnaA07g28600D, BnaA07g28820D, BnaA07g28850D, BnaA07g28860D, BnaA07g30450D, BnaA07g32480D, BnaA07g32680D, BnaA07g32690D, BnaA07g34170D,
BnaA08g01300D, BnaA08g02320D, BnaA08g04230D, BnaA08g05070D, BnaA08g07440D, BnaA08g07860D, BnaA08g12030D, BnaA08g12700D, BnaA08g12900D, BnaA08g15690D, BnaA08g18940D, BnaA08g19240D, BnaA08g20290D, BnaA08g21760D, BnaA08g23260D, BnaA08g23510D, BnaA08g23520D, BnaA08g24350D, BnaA08g24580D, BnaA08g25110D, BnaA08g25180D, BnaA08g25460D, BnaA08g27200D, BnaA08g28720D, BnaA08g28730D,
BnaA08g29200D, BnaA08g31310D, BnaA09g00180D, BnaA09g00600D, BnaA09g00790D, BnaA09g01920D, BnaA09g06750D, BnaA09g09520D, BnaA09g11920D, BnaA09g19980D, BnaA09g21100D, BnaA09g21590D, BnaA09g25500D, BnaA09g26210D, BnaA09g26220D, BnaA09g26390D, BnaA09g26900D, BnaA09g28350D, BNAA09G32050D, BnaA09g32460D, BnaA09g32570D, BnaA09g32580D, BnaA09g33230D, BNAA09G33770D, BnaA09g34880D,
BnaA09g36850D, BnaA09g39960D, BnaA09g39970D, BnaA09g40230D, BnaA09g40950D, BnaA09g41410D, BnaA09g42760D, BnaA09g42790D, BnaA09g43240D, BnaA09g45580D, BnaA09g49350D, BnaA09g55010D, BnaA09g56400D, BNAA10G02700D, BnaA10g03540D, BNAA10G03900D, BnaA10g04360D, BnaA10g07330D, BnaA10g07710D, BnaA10g07970D, BnaA10g09240D, BnaA10g11570D, BnaA10g11760D, BnaA10g12520D, BnaA10g17710D,
BnaA10g17720D, BnaA10g19670D, BnaA10g20360D, BnaA10g20730D, BnaA10g22850D, BnaA10g22860D, BnaA10g23720D, BnaA10g24550D, BnaA10g25720D, BnaA10g26660D, BnaA10g26760D, BnaA10g28190D, BnaA10g28500D, BnaA10g29280D, BnaA10g29560D, BnaA10g29670D, BnaA10g29680D, BnaAnng02760D, BnaAnng11400D, BnaAnng11430D, BnaAnng13040D, BnaAnng13670D, BnaAnng14180D, BnaAnng16270D, BnaAnng20870D,
BnaAnng22560D, BnaAnng23490D, BnaAnng26060D, BnaAnng26140D, BnaAnng26970D, BnaAnng27100D, BnaAnng27440D, BnaAnng35040D, BnaAnng36210D, BnaAnng36320D, BnaAnng37980D, BnaC01g00680D, BnaC01g01570D, BnaC01g02020D, BNAC01G04030D, BnaC01g07180D, BnaC01g07600D, BnaC01g09810D, BnaC01g10230D, BnaC01g12880D, BNAC01G20860D, BnaC01g20870D, BnaC01g22520D, BnaC01g23230D, BnaC01g23360D,
BnaC01g31600D, BnaC01g32160D, BnaC01g33310D, BnaC01g33940D, BnaC01g35290D, BnaC01g35540D, BnaC01g38710D, BnaC01g40190D, BnaC02g01670D, BNAC02G02150D, BnaC02g02150D, BnaC02g06640D, BnaC02g07050D, BnaC02g10970D, BnaC02g10990D, BnaC02g11920D, BnaC02g12410D, BnaC02g12420D, BnaC02g16430D, BnaC02g16440D, BnaC02g16450D, BnaC02g16460D, BnaC02g18880D, BnaC02g25420D, BnaC02g35860D,
BnaC02g39530D, BnaC02g42310D, BnaC02g42320D, BnaC02g48880D, BnaC03g00160D, BnaC03g00340D, BNAC03G00470D, BnaC03g05110D, BnaC03g05700D, BnaC03g06480D, BnaC03g06620D, BnaC03g07940D, BnaC03g13110D, BnaC03g13180D, BnaC03g13300D, BnaC03g15840D, BnaC03g17300D, BnaC03g19040D, BnaC03g21670D, BnaC03g21750D, BnaC03g22220D, BnaC03g27250D, BnaC03g27260D, BnaC03g32360D, BnaC03g33000D,
BnaC03g33350D, BnaC03g33360D, BnaC03g35150D, BnaC03g35290D, BnaC03g37020D, BnaC03g37030D, BnaC03g37380D, BnaC03g37390D, BnaC03g37420D, BnaC03g37890D, BnaC03g39650D, BnaC03g41490D, BnaC03g41820D, BnaC03g42780D, BNAC03G49490D, BnaC03g50570D, BnaC03g52400D, BnaC03g56240D, BnaC03g57840D, BnaC03g61380D, BNAC03G66930D, BnaC03g67900D, BnaC03g68420D, BnaC03g72930D, BnaC03g78280D,
BnaC04g00630D, BnaC04g02270D, BnaC04g02750D, BnaC04g06240D, BnaC04g06690D, BnaC04g07190D, BnaC04g07200D, BnaC04g09030D, BnaC04g10630D, BnaC04g14630D, BnaC04g15710D, BnaC04g16300D, BnaC04g21740D, BnaC04g24610D, BnaC04g25150D, BnaC04g25560D, BnaC04g28280D, BnaC04g30120D, BnaC04g34650D, BnaC04g36430D, BNAC04G41920D, BnaC04g42500D, BnaC04g44850D, BnaC04g46020D, BnaC04g47550D,
BnaC04g48600D, BnaC04g48630D, BnaC04g50060D, BnaC05g00510D, BnaC05g01370D, BnaC05g02220D, BnaC05g03920D, BnaC05g03980D, BnaC05g10520D, BnaC05g12330D, BNAC05G12860D, BnaC05g15180D, BnaC05g15190D, BnaC05g15310D, BnaC05g17560D, BnaC05g23580D, BnaC05g24200D, BnaC05g24560D, BnaC05g27960D, BNAC05G30270D, BnaC05g31370D, BnaC05g32990D, BnaC05g35140D, BNAC05G35540D, BnaC05g35990D,
BnaC05g36140D, BnaC05g36470D, BnaC05g36760D, BnaC05g37040D, BnaC05g37050D, BnaC05g37340D, BnaC05g38990D, BnaC05g39600D, BnaC05g42040D, BnaC05g45120D, BnaC05g46500D, BnaC05g47310D, BnaC05g47320D, BnaC05g47560D, BnaC05g47860D, BnaC05g47870D, BnaC05g48220D, BnaC05g48760D, BnaC05g48770D, BnaC05g50620D, BnaC06g08160D, BnaC06g10900D, BnaC06g14130D, BnaC06g16560D, BnaC06g19700D,
BnaC06g19950D, BnaC06g20490D, BnaC06g22950D, BnaC06g24550D, BnaC06g29910D, BnaC06g30260D, BnaC06g30650D, BnaC06g31890D, BnaC06g31900D, BnaC06g33930D, BnaC06g38000D, BnaC06g39860D, BnaC06g42630D, BnaC07g16230D, BnaC07g17250D, BnaC07g25290D, BnaC07g27660D, BnaC07g28040D, BnaC07g28660D, BnaC07g29660D, BnaC07g32880D, BnaC07g33000D, BnaC07g34000D, BnaC07g34490D, BnaC07g36920D,
BnaC07g37820D, BnaC07g37830D, BnaC07g38790D, BnaC07g39370D, BnaC07g39770D, BnaC07g39780D, BnaC07g42240D, BnaC07g42690D, BnaC07g43260D, BnaC07g45010D, BnaC07g46830D, BnaC07g47470D, BnaC07g51230D, BnaC08g04540D, BnaC08g04910D, BnaC08g06440D, BnaC08g08220D, BnaC08g09050D, BnaC08g12460D, BnaC08g15040D, BnaC08g15100D, BnaC08g15760D, BnaC08g15790D, BnaC08g16510D, BnaC08g16820D,
BnaC08g19310D, BNAC08G22870D, BnaC08g23330D, BnaC08g24040D, BNAC08G24520D, BnaC08g25810D, BnaC08g29910D, BnaC08g31040D, BnaC08g32320D, BnaC08g32330D, BnaC08g34560D, BnaC08g34750D, BnaC08g35840D, BnaC08g38140D, BnaC08g38480D, BnaC08g43760D, BnaC08g45440D, BnaC08g47120D, BnaC08g47680D, BnaC08g48500D, BnaC09g01130D, BnaC09g01360D, BnaC09g17150D, BnaC09g22310D, BnaC09g22540D,
BnaC09g23440D, BnaC09g23850D, BnaC09g27850D, BnaC09g30630D, BnaC09g31420D, BnaC09g33600D, BnaC09g34840D, BnaC09g38260D, BnaC09g41080D, BnaC09g41090D, BnaC09g44390D, BnaC09g44740D, BnaC09g44840D, BnaC09g45380D, BnaC09g46500D, BnaC09g47390D, BnaC09g48450D, BnaC09g49440D, BnaC09g50150D, BnaC09g50570D, BnaC09g52870D, BnaC09g54170D, BnaCnng01900D, BnaCnng02920D, BnaCnng02930D,
BnaCnng03040D, BnaCnng04030D, BnaCnng04780D, BnaCnng05380D, BNACNNG07200D, BnaCnng09510D, BnaCnng09850D, BnaCnng17720D, BnaCnng19170D, BnaCnng19320D, BnaCnng19520D, BnaCnng25340D, BnaCnng26810D, BnaCnng31850D, BnaCnng31860D, BnaCnng36930D, BnaCnng37450D, BnaCnng39140D, BnaCnng43550D, BnaCnng44500D, BnaCnng46680D, BnaCnng55970D, BnaCnng57400D, BnaCnng62970D

Regulon: BnaC04g35300D targets
